Pathway: D-Amino acid metabolism - Yersinia fenwicki NZRM 4767
KEGG pathway yfe00470
Organism: Yersinia fenwicki NZRM 4767
Projected from a reference pathway through KEGG orthologs, so not all of it need apply to this organism.
Only part of this genome's gene assignments is listed here.
Class: Metabolism > Metabolism of other amino acids

Reactions
  L-Alanine <=> D-Alanine (R00401, EC 5.1.1.1). Catalysed by alanine racemase: alr (ACF3VQ_01630).
  D-Glutamine => D-Glutamate. D-Glutamine + H2O <=> D-Glutamate + Ammonia (R01579, EC 3.5.1.2). Catalysed by glutaminase: glsA (ACF3VQ_02585), glsB (ACF3VQ_03775), glsA (ACF3VQ_12055).
  L-Glutamate <=> D-Glutamate (R00260, EC 5.1.1.3). Catalysed by glutamate racemase: murI (ACF3VQ_20395).
  LL-2,6-Diaminoheptanedioate <=> meso-2,6-Diaminoheptanedioate (R02735, EC 5.1.1.7). Catalysed by diaminopimelate epimerase: dapF (ACF3VQ_20060).
